Organism: Pisum sativum
Source: MapMan bin assignment (PLAZA 5.0)

Ferrochelatase (3):
Psat5g036720, Psat5g057560, Psat7g042040

Oxygenase (2):
Psat1g024720, Psat6g012040

Phytochromobilin synthase (1):
Psat2g004880

MapMan bin: Coenzyme metabolism > tetrapyrrol biosynthesis > heme biosynthesis and modification
Identifier: 7.12.5
Parent bin: Coenzyme metabolism > tetrapyrrol biosynthesis
Child terms with annotated genes: Coenzyme metabolism > tetrapyrrol biosynthesis > heme biosynthesis and modification > ferrochelatase (3); Coenzyme metabolism > tetrapyrrol biosynthesis > heme biosynthesis and modification > heme oxygenase (2); Coenzyme metabolism > tetrapyrrol biosynthesis > heme biosynthesis and modification > phytochromobilin synthase (1)
